S-adenosyl-L-methionine biosynthesis in Lutibacter oricola

Class: Amino-acid biosynthesis. Proteins placed by automatic annotation (unreviewed entries).

Sub-pathway: S-adenosyl-L-methionine from L-methionine
Step 1 of 1: methionine adenosyltransferase (EC 2.5.1.6). Genes: metK (SAMN05444411_101710, A0A1H2THL1)
  L-methionine + ATP + H2O = S-adenosyl-L-methionine + phosphate + diphosphate [RHEA:21080]
